# N-Glycan biosynthesis - Populus euphratica (Euphrates poplar)
KEGG pathway peu00510
Organism: Populus euphratica (Euphrates poplar) (Eukaryotes > Plants > Eudicots > Willow family)
Projected from a reference pathway through KEGG orthologs, so not all of it need apply to this organism.
Class: Metabolism > Glycan biosynthesis and metabolism

## N-glycan precursor biosynthesis (module M00055, complete in this genome)
1) Dolichyl phosphate => N-Acetyl-D-glucosaminyldiphosphodolichol. UDP-N-acetyl-alpha-D-glucosamine + Dolichyl phosphate <=> UMP + N-Acetyl-D-glucosaminyldiphosphodolichol (R05969, EC 2.7.8.15). Catalysed by UDP-N-acetylglucosamine--dolichyl-phosphate N-acetylglucosaminephosphotransferase: 105131739, 105127650.
2) N-Acetyl-D-glucosaminyldiphosphodolichol => N,N'-Chitobiosyldiphosphodolichol. UDP-N-acetyl-D-glucosamine + N-Acetyl-D-glucosaminyldiphosphodolichol <=> UDP + N,N'-Chitobiosyldiphosphodolichol (R05970, EC 2.4.1.141). Catalysed by beta-1,4-N-acetylglucosaminyltransferase: 105134152, 105125004; beta-1,4-N-acetylglucosaminyltransferase: 105113164.
3) N,N'-Chitobiosyldiphosphodolichol => (GlcNAc)2 (Man)1 (PP-Dol)1. GDP-D-mannose + N,N'-Chitobiosyldiphosphodolichol <=> GDP + G00003 (R05972, EC 2.4.1.142). Catalysed by beta-1,4-mannosyltransferase: 105113808.
4) (GlcNAc)2 (Man)1 (PP-Dol)1 => (GlcNAc)2 (Man)2 (PP-Dol)1. GDP-D-mannose + G00003 <=> GDP + G00004 (R05973, EC 2.4.1.132). Catalysed by alpha-1,3/alpha-1,6-mannosyltransferase: 105139363.
5) (GlcNAc)2 (Man)2 (PP-Dol)1 => (GlcNAc)2 (Man)3 (PP-Dol)1. GDP-D-mannose + G00004 <=> GDP + G00005 (R06238, EC 2.4.1.257). Catalysed by alpha-1,3/alpha-1,6-mannosyltransferase: 105139363.
6) (GlcNAc)2 (Man)3 (PP-Dol)1 => (GlcNAc)2 (Man)4 (PP-Dol)1. G00005 + GDP-D-mannose <=> G10526 + GDP (R06127, EC 2.4.1.131). Catalysed by alpha-1,2-mannosyltransferase: LEW3 (105139446).
7) (GlcNAc)2 (Man)4 (PP-Dol)1 => (GlcNAc)2 (Man)5 (PP-Dol)1. G10526 + GDP-D-mannose <=> G00006 + GDP (R06128, EC 2.4.1.131). Catalysed by alpha-1,2-mannosyltransferase: LEW3.
8) (GlcNAc)2 (Man)5 (PP-Dol)1 => (GlcNAc)2 (Man)6 (PP-Dol)1. Dolichyl phosphate D-mannose + G00006 <=> Dolichyl phosphate + G10595 (R06258, EC 2.4.1.258). Catalysed by alpha-1,3-mannosyltransferase: ALG3 (105132014).
9) (GlcNAc)2 (Man)6 (PP-Dol)1 => (GlcNAc)2 (Man)7 (PP-Dol)1. Dolichyl phosphate D-mannose + G10595 <=> Dolichyl phosphate + G10596 (R06259, EC 2.4.1.259). Catalysed by alpha-1,2-mannosyltransferase: 105119320, EBS3 (105129275).
10) (GlcNAc)2 (Man)7 (PP-Dol)1 => (GlcNAc)2 (Man)8 (PP-Dol)1. Dolichyl phosphate D-mannose + G10596 <=> Dolichyl phosphate + G10597 (R06260, EC 2.4.1.260). Catalysed by alpha-1,6-mannosyltransferase: ALG12 (105120738).
11) (GlcNAc)2 (Man)8 (PP-Dol)1 => (GlcNAc)2 (Man)9 (PP-Dol)1. Dolichyl phosphate D-mannose + G10597 <=> Dolichyl phosphate + G00007 (R06261, EC 2.4.1.261). Catalysed by alpha-1,2-mannosyltransferase: 105119320, EBS3.
12) From the substrate of step 1: Dolichyl phosphate => Dolichyl beta-D-glucosyl phosphate. UDP-glucose + Dolichyl phosphate <=> UDP + Dolichyl beta-D-glucosyl phosphate (R01005, EC 2.4.1.117). Catalysed by dolichyl-phosphate beta-glucosyltransferase: 105120169, 105127550, 105129101.
13) Dolichyl beta-D-glucosyl phosphate + (GlcNAc)2 (Man)9 (PP-Dol)1 => (Glc)1 (GlcNAc)2 (Man)9 (PP-Dol)1. Dolichyl D-glucosyl phosphate + G00007 <=> Dolichyl phosphate + G10598 (R06262, EC 2.4.1.267). Catalysed by alpha-1,3-glucosyltransferase: 105132989.
14) (Glc)1 (GlcNAc)2 (Man)9 (PP-Dol)1 => (Glc)2 (GlcNAc)2 (Man)9 (PP-Dol)1. Dolichyl D-glucosyl phosphate + G10598 <=> Dolichyl phosphate + G10599 (R06263, EC 2.4.1.265). Catalysed by alpha-1,3-glucosyltransferase: 105131488.
15) (Glc)2 (GlcNAc)2 (Man)9 (PP-Dol)1 => (Glc)3 (GlcNAc)2 (Man)9 (PP-Dol)1. Dolichyl D-glucosyl phosphate + G10599 <=> Dolichyl phosphate + G00008 (R06264, EC 2.4.1.256). Catalysed by alpha-1,2-glucosyltransferase: ALG10 (105122465).

## N-glycan precursor trimming (module M00073, complete in this genome)
1) (Glc)3 (GlcNAc)2 (Man)9 (Asn)1 => (Glc)2 (GlcNAc)2 (Man)9 (Asn)1. H2O + G00009 <=> beta-D-Glucose + G00171 (R05979, EC 3.2.1.106). Catalysed by mannosyl-oligosaccharide glucosidase: 105137467.
2) (Glc)2 (GlcNAc)2 (Man)9 (Asn)1 => (Glc)1 (GlcNAc)2 (Man)9 (Asn)1. H2O + G00171 <=> D-Glucose + G00010 (R05980, EC 3.2.1.207). Catalysed by mannosyl-oligosaccharide alpha-1,3-glucosidase: 105130349, 105124522.
3) (Glc)1 (GlcNAc)2 (Man)9 (Asn)1 => (GlcNAc)2 (Man)9 (Asn)1. H2O + G00010 <=> D-Glucose + G00011 (R05981, EC 3.2.1.207). Catalysed by mannosyl-oligosaccharide alpha-1,3-glucosidase: 105130349, 105124522.
4) (GlcNAc)2 (Man)9 (Asn)1 => (GlcNAc)2 (Man)8 (Asn)1. H2O + G00011 <=> D-Mannose + G10694 (R06722, EC 3.2.1.209). Catalysed by endoplasmic reticulum Man9GlcNAc2 1,2-alpha-mannosidase: MNS3 (105118639).
5) (GlcNAc)2 (Man)8 (Asn)1 => (GlcNAc)2 (Man)5 (Asn)1. G10694 + 3 H2O <=> G00012 + 3 D-Mannose (R12479, EC 3.2.1.113). Catalysed by mannosyl-oligosaccharide alpha-1,2-mannosidase: 105141164, 105131659, 105120946.

## Further reactions
- (GlcNAc)3 (Man)5 (Asn)1 => (GlcNAc)3 (Man)3 (Asn)1. G00013 + 2 H2O <=> G00014 + 2 alpha-D-Mannose (R05984, EC 3.2.1.114). Catalysed by alpha-mannosidase II: 105114251, GMII (105141682).
- (GlcNAc)3 (Man)3 (Asn)1 => (GlcNAc)4 (Man)3 (Asn)1. UDP-N-acetyl-D-glucosamine + G00014 <=> UDP + G00015 (R05985, EC 2.4.1.143). Catalysed by alpha-1,6-mannosyl-glycoprotein beta-1,2-N-acetylglucosaminyltransferase: 105115112.
- (GlcNAc)4 (Man)3 (Asn)1 => (GlcNAc)5 (Man)3 (Asn)1. UDP-N-acetyl-D-glucosamine + G00015 <=> UDP + G00019 (R05986, EC 2.4.1.144). Catalysed by beta-1,4-mannosyl-glycoprotein beta-1,4-N-acetylglucosaminyltransferase: 105132329, 105138098, 105122630, 105140210, 105121031, 105109947.
- (Glc)3 (GlcNAc)2 (Man)9 (PP-Dol)1 + Protein asparagine => Dolichyl diphosphate + (Glc)3 (GlcNAc)2 (Man)9 (Asn)1. Protein asparagine + G00008 <=> Dolichyl diphosphate + G00009 (R05976, EC 2.4.99.18). Catalysed by dolichyl-diphosphooligosaccharide---protein glycosyltransferase: STT3A (105142414), 105142016, 105110361; dolichyl-diphosphooligosaccharide---protein glycosyltransferase subunit 1 (ribophorin I): 105132821, 105137106, 105130764, 105137211; dolichyl-diphosphooligosaccharide---protein glycosyltransferase subunit 2 (ribophorin II): 105128734, 105110640; dolichyl-diphosphooligosaccharide---protein glycosyltransferase subunit DAD1/OST2: 105121516, DAD2 (105128237); dolichyl-diphosphooligosaccharide---protein glycosyltransferase subunit DDOST/WBP1: 105126527, 105107646; dolichyl-diphosphooligosaccharide---protein glycosyltransferase subunit MAGT1/TUSC3: 105108191; oligosaccharyltransferase complex subunit OSTC: 105120958, 105122574, 105117125; transmembrane protein 258: 105116890, 105110121, 105128339.
- Dolichol => Dolichyl phosphate. CTP + Dolichol <=> CDP + Dolichyl phosphate (R01018, EC 2.7.1.108). Catalysed by dolichol kinase: 105111193.
- GDP-mannose + Dolichyl phosphate => Dolichyl phosphate D-mannose. GDP-mannose + Dolichyl phosphate <=> GDP + Dolichyl phosphate D-mannose (R01009, EC 2.4.1.83). Catalysed by dolichol-phosphate mannosyltransferase: 105132852, 105117826, 105137246; dolichol-phosphate mannosyltransferase subunit 3: DPMS3 (105125747).
- (GlcNAc)2 (Man)5 (Asn)1 => (GlcNAc)3 (Man)5 (Asn)1. UDP-N-acetyl-D-glucosamine + G00012 <=> UDP + G00013 (R05983, EC 2.4.1.101). Catalysed by alpha-1,3-mannosyl-glycoprotein beta-1,2-N-acetylglucosaminyltransferase: 105108312, CGL1 (105136978).
- Dolichyl diphosphate => Dolichyl phosphate. Dolichyl diphosphate + H2O <=> Dolichyl phosphate + Orthophosphate (R01004, EC 3.6.1.43). Catalysed by dolichyldiphosphatase: 105112801, LPPGAMMA (105115616).
- Polyprenol => Dolichol. Dolichol + NADP+ <=> Polyprenol + NADPH + H+ (R12299, EC 1.3.1.94). Catalysed by 3-oxo-5-alpha-steroid 4-dehydrogenase 3 / polyprenol reductase: 105134491, 105141598.
- ditrans,polycis-Polyprenal => Dolichal. Dolichal + NADP+ <=> ditrans,polycis-Polyprenal + NADPH + H+ (R13444, EC 1.3.1.94). Catalysed by 3-oxo-5-alpha-steroid 4-dehydrogenase 3 / polyprenol reductase: 105134491, 105141598.

## Interactions and regulation (reference wiring, genes placed by orthology)
- MNS3 is linked to 105141164 [MAN1A_C]/105131659 [MAN1A_C]/105120946 [MAN1A_C] (relation type not given).
- 105141164 [MAN1A_C]/105131659 [MAN1A_C]/105120946 [MAN1A_C] is linked to CGL1/105108312 [MGAT1] (relation type not given).

## Modules complete in this genome
- N-glycan precursor biosynthesis (M00055)
- N-glycosylation by oligosaccharyltransferase (M00072)
- N-glycan precursor trimming (M00073)
